Fatty acid biosynthesis in Candidatus Moduliflexus flocculans

Class: Lipid metabolism. Proteins placed by automatic annotation (unreviewed entries).

Member: beta-ketoacyl-[acyl-carrier-protein] synthase III (EC 2.3.1.180). Genes: fabH (U14_01547, A0A0S6VWK7)
  malonyl-[ACP] + acetyl-CoA + H(+) = 3-oxobutanoyl-[ACP] + CO2 + CoA [RHEA:12080]
Member: 3-oxoacyl-[acyl-carrier-protein] reductase (EC 1.1.1.100). Genes: U14_03168 (A0A081BNF6)
  a (3R)-hydroxyacyl-[ACP] + NADP(+) = a 3-oxoacyl-[ACP] + NADPH + H(+) [RHEA:17397]
Member: beta-ketoacyl-[acyl-carrier-protein] synthase I (EC 2.3.1.41); beta-ketoacyl-[acyl-carrier-protein] synthase II (EC 2.3.1.179). Genes: U14_01549 (A0A0S6VXV3)
  a fatty acyl-[ACP] + malonyl-[ACP] + H(+) = a 3-oxoacyl-[ACP] + holo-[ACP] + CO2 [RHEA:22836]
  (9Z)-hexadecenoyl-[ACP] + malonyl-[ACP] + H(+) = 3-oxo-(11Z)-octadecenoyl-[ACP] + holo-[ACP] + CO2 [RHEA:55040]
Other members. Genes: U14_05364 (A0A081BRQ6), acpP (U14_01548, A0A0S6VSI0), U14_04160 (A0A0S6W024)
